A KEGG organism pathway
Organism: Sulfurihydrogenibium azorense (Prokaryotes > Bacteria > Aquificota > Sulfurihydrogenibium)
Derived from the reference map by orthology, which does not show that the pathway is active here.

Reaction sequence 1 (genes listed for only part of it)
(1) L-Methionine => S-Adenosyl-L-methionine. Orthophosphate + Diphosphate + S-Adenosyl-L-methionine <=> ATP + L-Methionine + H2O (R00177, EC 2.5.1.6). Catalysed by S-adenosylmethionine synthetase: metK (SULAZ_0897), SULAZ_1612.
(2) S-Adenosyl-L-methionine => S-Adenosylmethioninamine. S-Adenosyl-L-methionine + H+ <=> S-Adenosylmethioninamine + CO2 (R00178, EC 4.1.1.50). Catalysed by S-adenosylmethionine decarboxylase: speD_1 (SULAZ_0377), speD_2 (SULAZ_0450).
(3) S-Adenosylmethioninamine => 5'-Methylthioadenosine. S-Adenosylmethioninamine + Putrescine <=> 5'-Methylthioadenosine + Spermidine (R01920, EC 2.5.1.16). Catalysed by spermidine synthase: speE (SULAZ_0709).
(4) 5'-Methylthioadenosine => 5-Methylthio-D-ribose. Reaction R01401. No gene is listed for this step.
(5) 5-Methylthio-D-ribose => S-Methyl-5-thio-D-ribose 1-phosphate. Reaction R04143. No gene is listed for this step.
  Alternative to steps 4-5: 5'-Methylthioadenosine => S-Methyl-5-thio-D-ribose 1-phosphate. 5'-Methylthioadenosine + Orthophosphate <=> Adenine + S-Methyl-5-thio-D-ribose 1-phosphate (R01402, EC 2.4.2.28). Catalysed by purine-nucleoside/S-methyl-5'-thioadenosine phosphorylase / adenosine deaminase: SULAZ_1073.
(6) S-Methyl-5-thio-D-ribose 1-phosphate <=> S-Methyl-5-thio-D-ribulose 1-phosphate (R04420, EC 5.3.1.23). Catalysed by methylthioribose-1-phosphate isomerase: mtnA (SULAZ_0611).
(7) S-Methyl-5-thio-D-ribulose 1-phosphate => 2,3-Diketo-5-methylthiopentyl-1-phosphate. S-Methyl-5-thio-D-ribulose 1-phosphate <=> 2,3-Diketo-5-methylthiopentyl-1-phosphate + H2O (R07392, EC 4.2.1.109). Catalysed by methylthioribulose-1-phosphate dehydratase: mtnB (SULAZ_1233).
(8) 2,3-Diketo-5-methylthiopentyl-1-phosphate => 2-Hydroxy-3-keto-5-methylthiopentenyl-1-phosphate. Reaction R07393. No gene is listed for this step.
(9) 2-Hydroxy-3-keto-5-methylthiopentenyl-1-phosphate => 1,2-Dihydroxy-5-(methylthio)pent-1-en-3-one. 2-Hydroxy-3-keto-5-methylthiopentenyl-1-phosphate + H2O <=> 1,2-Dihydroxy-5-(methylthio)pent-1-en-3-one + Orthophosphate (R07394, EC 3.1.3.87). Catalysed by 2-hydroxy-3-keto-5-methylthiopentenyl-1-phosphate phosphatase: SULAZ_0735.
  Alternative to steps 8-9: 2,3-Diketo-5-methylthiopentyl-1-phosphate => 1,2-Dihydroxy-5-(methylthio)pent-1-en-3-one. 2,3-Diketo-5-methylthiopentyl-1-phosphate + H2O <=> 1,2-Dihydroxy-5-(methylthio)pent-1-en-3-one + Orthophosphate (R07395, EC 3.1.3.77). Catalysed by enolase-phosphatase E1: mtnC (SULAZ_1667).
(10) 1,2-Dihydroxy-5-(methylthio)pent-1-en-3-one => 4-Methylthio-2-oxobutanoic acid. 1,2-Dihydroxy-5-(methylthio)pent-1-en-3-one + Oxygen <=> 4-Methylthio-2-oxobutanoic acid + Formate (R07364, EC 1.13.11.54). Catalysed by 1,2-dihydroxy-3-keto-5-methylthiopentene dioxygenase: SULAZ_1232.
(11) 4-Methylthio-2-oxobutanoic acid => L-Methionine. Reaction R07396 or R12507. No gene is listed for this step.

Reaction sequence 2 (genes listed for only part of it)
(1) L-Aspartate => 4-Phospho-L-aspartate. ATP + L-Aspartate <=> ADP + 4-Phospho-L-aspartate (R00480, EC 2.7.2.4). Catalysed by aspartate kinase: SULAZ_1497.
(2) 4-Phospho-L-aspartate => L-Aspartate 4-semialdehyde. L-Aspartate 4-semialdehyde + Orthophosphate + NADP+ <=> 4-Phospho-L-aspartate + NADPH + H+ (R02291, EC 1.2.1.11). Catalysed by aspartate-semialdehyde dehydrogenase: asd (SULAZ_1661).
(3) L-Aspartate 4-semialdehyde <=> L-Homoserine. L-Homoserine + NAD+ <=> L-Aspartate 4-semialdehyde + NADH + H+ (R01773, EC 1.1.1.3). Catalysed by homoserine dehydrogenase: SULAZ_0413. Alternatively: L-Homoserine + NADP+ <=> L-Aspartate 4-semialdehyde + NADPH + H+ (R01775, EC 1.1.1.3). Catalysed by homoserine dehydrogenase: SULAZ_0413.
(4) L-Homoserine <=> O-Succinyl-L-homoserine. Reaction R01777. No gene is listed for this step.
(5) O-Succinyl-L-homoserine => L-Cystathionine. Reaction R03260. No gene is listed for this step.
(6) From the product of step 3: L-Homoserine => O-Phospho-L-homoserine. ATP + L-Homoserine <=> ADP + O-Phospho-L-homoserine (R01771, EC 2.7.1.39). Catalysed by homoserine kinase: thrB (SULAZ_0423).
(7) O-Phospho-L-homoserine => L-Cystathionine. Reaction R13363. No gene is listed for this step.
(8) L-Cystathionine => L-Homocysteine. Reaction R01286. No gene is listed for this step.
(9) L-Homocysteine => L-Methionine. 5-Methyltetrahydrofolate + L-Homocysteine <=> Tetrahydrofolate + L-Methionine (R00946, EC 2.1.1.13). Catalysed by 5-methyltetrahydrofolate--homocysteine methyltransferase: metH (SULAZ_0668). Alternatively: 5-Methyltetrahydropteroyltri-L-glutamate + L-Homocysteine <=> Tetrahydropteroyltri-L-glutamate + L-Methionine (R04405, EC 2.1.1.14). Catalysed by 5-methyltetrahydropteroyltriglutamate--homocysteine methyltransferase: metE (SULAZ_0798).

Further reactions
  S-Adenosyl-L-homocysteine => L-Homocysteine. S-Adenosyl-L-homocysteine + H2O <=> Adenosine + L-Homocysteine (R00192, EC 3.13.2.1). Catalysed by adenosylhomocysteinase: ahcY (SULAZ_1552).
  5'-Methylthioadenosine => 5'-S-Methyl-5'-thioinosine. 5'-Methylthioadenosine + H2O <=> 5'-S-Methyl-5'-thioinosine + Ammonia (R09660, EC 3.5.4.31). Catalysed by 5-methylthioadenosine/S-adenosylhomocysteine deaminase: SULAZ_1366.
  5'-S-Methyl-5'-thioinosine => S-Methyl-5-thio-D-ribose 1-phosphate. 5'-S-Methyl-5'-thioinosine + Orthophosphate <=> Hypoxanthine + S-Methyl-5-thio-D-ribose 1-phosphate (R09668, EC 2.4.2.44). Catalysed by 5'-methylthioinosine phosphorylase: mtnP (SULAZ_1645).
  1,2-Dihydroxy-5-(methylthio)pent-1-en-3-one => 3-(Methylthio)propanoate. 1,2-Dihydroxy-5-(methylthio)pent-1-en-3-one + Oxygen <=> 3-(Methylthio)propanoate + Formate + CO (R07363, EC 1.13.11.53). Catalysed by 1,2-dihydroxy-3-keto-5-methylthiopentene dioxygenase: SULAZ_1232.
  S-Inosyl-L-homocysteine => S-Adenosyl-L-homocysteine. S-Adenosyl-L-homocysteine + H2O <=> S-Inosyl-L-homocysteine + Ammonia (R00193, EC 3.5.4.28). Catalysed by 5-methylthioadenosine/S-adenosylhomocysteine deaminase: SULAZ_1366.
  2-Oxobutanoate <=> (S)-2-Aminobutanoate. (S)-2-Aminobutanoate + 2-Oxoglutarate <=> 2-Oxobutanoate + L-Glutamate (R10991, EC 2.6.1.42). Catalysed by branched-chain amino acid aminotransferase: ilvE (SULAZ_0763).
  3-Sulfino-L-alanine => 3-Sulfinylpyruvate. 3-Sulfino-L-alanine + 2-Oxoglutarate <=> 3-Sulfinylpyruvate + L-Glutamate (R02619, EC 2.6.1.1). Catalysed by aspartate aminotransferase: SULAZ_0302.
  Mercaptopyruvate => Pyruvate. Mercaptopyruvate + Thioredoxin <=> Hydrogen sulfide + Pyruvate + Thioredoxin disulfide (R03105, EC 2.8.1.2). Catalysed by thiosulfate/3-mercaptopyruvate sulfurtransferase: SULAZ_1107, SULAZ_1408.
  L-Cysteine <=> Mercaptopyruvate. L-Cysteine + 2-Oxoglutarate <=> Mercaptopyruvate + Glutamate (R00896, EC 2.6.1.1). Catalysed by aspartate aminotransferase: SULAZ_0302.
  L-Cysteate <=> 3-Sulfopyruvate. L-Cysteate + 2-Oxoglutarate <=> 3-Sulfopyruvate + L-Glutamate (R02433, EC 2.6.1.1). Catalysed by aspartate aminotransferase: SULAZ_0302.
  3-Phosphonooxypyruvate <=> 3-Phospho-D-glycerate. 3-Phospho-D-glycerate + NAD+ <=> 3-Phosphonooxypyruvate + NADH + H+ (R01513, EC 1.1.1.95). Catalysed by D-3-phosphoglycerate dehydrogenase / 2-oxoglutarate reductase: serA (SULAZ_1703).
  O-Acetyl-L-serine => S-Sulfo-L-cysteine. O-Acetyl-L-serine + Thiosulfate <=> S-Sulfo-L-cysteine + Acetate (R03132, EC 2.5.1.144). Catalysed by S-sulfo-L-cysteine synthase (O-acetyl-L-serine-dependent): cysM (SULAZ_1060).
  (2R)-3-Sulfolactate <=> 3-Sulfopyruvate. (2R)-3-Sulfolactate + NAD+ <=> 3-Sulfopyruvate + NADH + H+ (R07136, EC 1.1.1.37). Catalysed by malate dehydrogenase: SULAZ_0634.

Compounds on the reference map, across all species
S-Adenosyl-L-methionine; S-Adenosyl-L-homocysteine; Pyruvate; L-Alanine; L-Aspartate; Glutathione; Sulfate; L-Serine; L-Methionine; Sulfite; L-Cysteine; 2-Oxobutanoate; L-Homocysteine; 5'-Methylthioadenosine; 3-Phospho-D-glycerate; L-Homoserine; Hydrogen sulfide; Methanethiol; L-Aspartate 4-semialdehyde; L-Cystine; L-Cysteate; 3-Sulfino-L-alanine; D-Cysteine; Mercaptopyruvate; O-Acetyl-L-serine; O-Phospho-L-serine; O-Acetyl-L-homoserine; O-Phospho-L-homoserine; O-Succinyl-L-homoserine; S-Adenosylmethioninamine; 4-Methylthio-2-oxobutanoic acid; 1-Aminocyclopropane-1-carboxylate; L-Homocystine; Thiocysteine; Dehydroalanine; L-Cystathionine; (S)-2-Aminobutanoate; L-Methionine S-oxide; 4-Phospho-L-aspartate; 5-Methylthio-D-ribose; N-Formylmethionine; 3-Phosphonooxypyruvate; S-Inosyl-L-homocysteine; S-Ribosyl-L-homocysteine; S-Methyl-5-thio-D-ribose 1-phosphate; S-Methyl-5-thio-D-ribulose 1-phosphate; Nicotianamine; Aminoacyl-L-methionine; S-Glutathionyl-L-cysteine; 3-Sulfinylpyruvate; 3-Sulfopyruvate; 3-Mercaptolactate; S-Sulfo-L-cysteine; Ethylene; 3-(Methylthio)propanoate; Sulfur dioxide; 1-Deoxy-D-xylulose 5-phosphate; HSO3-; (S)-3-Sulfolactate; (2R)-3-Sulfolactate; 1,2-Dihydroxy-5-(methylthio)pent-1-en-3-one; 2,3-Diketo-5-methylthiopentyl-1-phosphate; 2-Hydroxy-3-keto-5-methylthiopentenyl-1-phosphate; N-Acyl-L-homoserine lactone; 5'-S-Methyl-5'-thioinosine; gamma-L-Glutamyl-L-2-aminobutyrate; Ophthalmate; S-Methyl-1-thio-D-xylulose 5-phosphate

The pathway described above: Cysteine and methionine metabolism - Sulfurihydrogenibium azorense
KEGG pathway saf00270
Class: Metabolism > Amino acid metabolism

Cysteine and methionine are sulfur-containing amino acids. Cysteine is synthesized from serine through different pathways in different organism groups. In bacteria and plants, cysteine is converted from serine (via acetylserine) by transfer of hydrogen sulfide. In animals, methionine-derived homocysteine is used as sulfur source and its condensation product with serine (cystathionine) is converted to cysteine. Cysteine is metabolized to pyruvate in multiple routes. Methionine is an essential amino acid, which animals cannot synthesize. In bacteria and plants, methionine is synthesized from aspartate. S-Adenosylmethionine (SAM), synthesized from methionine and ATP, is a methyl group donor in many important transfer reactions including DNA methylation for regulation of gene expression. SAM may also be used to regenerate methionine in the methionine salvage pathway.

Related pathways
  Glycolysis / Gluconeogenesis; Alanine, aspartate and glutamate metabolism; Glycine, serine and threonine metabolism; Valine, leucine and isoleucine biosynthesis; Glutathione metabolism; Pyruvate metabolism; Propanoate metabolism; Pantothenate and CoA biosynthesis; Terpenoid backbone biosynthesis; Sulfur metabolism
